Organism: Methylobacterium terrae. Proteins placed by automatic annotation (unreviewed entries).

Member: lipid IVA 3-deoxy-D-manno-octulosonic acid transferase (EC 2.4.99.12). Genes: DK419_16780 (A0A2U8WNV0)
  lipid IVA (E. coli) + CMP-3-deoxy-beta-D-manno-octulosonate = alpha-Kdo-(2->6)-lipid IVA (E. coli) + CMP + H(+) [RHEA:28066]

Pathway: LPS core biosynthesis (bacterial outer membrane biogenesis) in Methylobacterium terrae.
